MAPK signaling
Rattus norvegicus pathway, WikiPathways WP382
This pathway was inferred from Homo sapiens pathway WP382.gpml (WP382_r140476) with a 96.0% conversion rate.
Classified as: mitogen activated protein kinase signaling pathway

The mitogen-activated protein kinase (MAPK) cascade is a highly conserved module that is involved in various cellular functions, including cell proliferation, differentiation and migration. Mammals express at least four distinctly regulated groups of MAPKs, extracellular signal-related kinases (ERK)-1/2, Jun amino-terminal kinases (JNK1/2/3), p38 proteins (p38alpha/beta/gamma/delta) and ERK5, that are activated by specific MAPKKs: MEK1/2 for ERK1/2, MKK3/6 for the p38, MKK4/7 (JNKK1/2) for the JNKs, and MEK5 for ERK5. Each MAPKK, however, can be activated by more than one MAPKKK, increasing the complexity and diversity of MAPK signalling. Presumably each MAPKKK confers responsiveness to distinct stimuli. For example, activation of ERK1/2 by growth factors depends on the MAPKKK c-Raf, but other MAPKKKs may activate ERK1/2 in response to pro-inflammatory stimuli.

Description reference: KEGG.

Proteins on this pathway have targeted assays available via the CPTAC Assay Portal.

Protein phosphorylation sites were added based on information from PhosphoSitePlus (R), www.phosphosite.org.

Steps of the pathway (the order is not curated; it follows the arrows of the diagram):
1. Heteromeric G-protein leads to IP3 (dashed line)
2. IP3 leads to [Phosphatidylinositol signaling system] (dashed line)
3. IP3 leads to Ca²⁺
4. Ca²⁺ leads to (Rasgrp4, Rasgrp1, AABR07007642.1 (Rasgrf2), Rasgrp2, Rasgrp3, Rasgrf1)
5. Ca²⁺ leads to (PPP3CB, Ppp3cc, Ppp3r2, Ppp3ca, PPP3R1) (dashed line)
6. (Rasgrp4, Rasgrp1, AABR07007642.1 (Rasgrf2), Rasgrp2, Rasgrp3, Rasgrf1) leads to (Rras {P}, AABR07039356.1 (Hrasl1) {P}, Rras2 {P}, Mras {P}, Nras {P}, KRAS {P})
7. (Rras {P}, AABR07039356.1 (Hrasl1) {P}, Rras2 {P}, Mras {P}, Nras {P}, KRAS {P}) leads to Araf:Braf:Raf1 {P at Thr491, P at Ser338} complex
8. Araf:Braf:Raf1 {P at Thr491, P at Ser338} complex leads to (Map2k1 {P at Ser222, P at Ser218}, Map2k2 {P at Ser226, P at Ser222})
9. (Map2k1 {P at Ser222, P at Ser218}, Map2k2 {P at Ser226, P at Ser222}) leads to (Mapk1 {P at Thr185, P at Tyr187}, MAPK3 {P at Thr202, P at Tyr204})
10. (Mapk1 {P at Thr185, P at Tyr187}, MAPK3 {P at Thr202, P at Tyr204}) leads to Mapt {P}
11. (Mapk1 {P at Thr185, P at Tyr187}, MAPK3 {P at Thr202, P at Tyr204}) leads to (Pla2g4d {P}, Pla2g4c {P}, Pla2g4a {P}, Pla2g4f {P}, Pla2g4b {P}, Pla2g4e {P})
12. (Mapk1 {P at Thr185, P at Tyr187}, MAPK3 {P at Thr202, P at Tyr204}) leads to (Rps6ka3 {P}, MKNK1 {P}, Mknk2 {P})
13. (Mapk1 {P at Thr185, P at Tyr187}, MAPK3 {P at Thr202, P at Tyr204}) leads to Elk4 {P}
14. Elk4 {P} -- Srf
15. Srf -> Fos (transcription/translation)
16. Fos -> Proliferation, differentiation (transcription/translation)
17. (PPP3CB, Ppp3cc, Ppp3r2, Ppp3ca, PPP3R1) leads to Nfatc1 {P}
18. cAMP leads to Prkaca:Prkacb:PRKACG complex
19. cAMP leads to RAPGEF2
20. RAPGEF2 leads to (Rras {P}, AABR07039356.1 (Hrasl1) {P}, Rras2 {P}, Mras {P}, Nras {P}, KRAS {P})
21. Ca²⁺ leads to Ca²⁺ (catalysed by Calcium channels)
22. DAG leads to (Prkcd, Prkcg, Prkca)
23. (Prkcd, Prkcg, Prkca) leads to Araf:Braf:Raf1 {P at Thr491, P at Ser338} complex
24. (Prkcd, Prkcg, Prkca) leads to (Rras {P}, AABR07039356.1 (Hrasl1) {P}, Rras2 {P}, Mras {P}, Nras {P}, KRAS {P})
25. Prkaca leads to (RAP1A {P}, RAP1B {P at Ser179})
26. (RAP1A {P}, RAP1B {P at Ser179}) leads to Braf
27. Bdnf binds (Ntrk1, Ntrk2)
28. (Ntrk1, Ntrk2) -- Grb2
29. Grb2 leads to (Rras {P}, AABR07039356.1 (Hrasl1) {P}, Rras2 {P}, Mras {P}, Nras {P}, KRAS {P}) (catalysed by (Sos2, Sos1))
30. MKNK1 {P} leads to Atf4 {P}
31. Egf binds Egfr
32. Egfr -- Grb2
33. Elk1 {P at Ser389, P at Ser383, P at Ser324} -- Srf
34. Fibroblast growth factors binds (FGFR1, Fgfr2, Fgfr3, Fgfr4)
35. (FGFR1, Fgfr2, Fgfr3, Fgfr4) -- Grb2
36. PTP (Ptpn7, Ptprr, Ptpn5, DUSP3) inhibits JNK (Mapk9 {P}, Mapk10 {P}, Mapk8 {P})
37. PTP (Ptpn7, Ptprr, Ptpn5, DUSP3) inhibits p38 (Mapk14 {P}, Mapk12 {P}, Mapk13 {P}, Mapk11 {P})
38. JNK (Mapk9 {P}, Mapk10 {P}, Mapk8 {P}) inhibits Nfatc1 {P}
39. JNK (Mapk9 {P}, Mapk10 {P}, Mapk8 {P}) leads to Jun {P at Ser73, P at Ser63}:Jund {P} complex
40. JNK (Mapk9 {P}, Mapk10 {P}, Mapk8 {P}) leads to (Atf2 {P}, Elk1 {P}, Tp53 {P})
41. Jun {P at Ser73, P at Ser63}:Jund {P} complex -> Proliferation, differentiation, inflammation ([Apoptosis]) (transcription/translation)
42. p38 (Mapk14 {P}, Mapk12 {P}, Mapk13 {P}, Mapk11 {P}) leads to (Atf2 {P}, Elk1 {P}, Tp53 {P})
43. p38 (Mapk14 {P}, Mapk12 {P}, Mapk13 {P}, Mapk11 {P}) leads to (Mef2c {P}, Max {P}, Elk4 {P}, Ddit3 {P})
44. p38 (Mapk14 {P}, Mapk12 {P}, Mapk13 {P}, Mapk11 {P}) leads to Rps6ka5 {P}
45. (Mef2c {P}, Max {P}, Elk4 {P}, Ddit3 {P}) -> Proliferation, differentiation, inflammation ([Apoptosis]) (transcription/translation)
46. Ptprr inhibits (Mapk1 {P at Thr185, P at Tyr187}, MAPK3 {P at Thr202, P at Tyr204})
47. (Nf1, Rasa1) inhibits (Rras {P}, AABR07039356.1 (Hrasl1) {P}, Rras2 {P}, Mras {P}, Nras {P}, KRAS {P})
48. (Pdgfb, Pdgfa) binds Pdgfrb
49. Pdgfrb -- Grb2
50. MKP (DUSP1, Dusp10, Dusp4, Dusp8, Dusp7, Dusp9, Dusp2, Dusp16, Dusp6) inhibits (Mapk1 {P at Thr185, P at Tyr187}, MAPK3 {P at Thr202, P at Tyr204})
51. MKP (DUSP1, Dusp10, Dusp4, Dusp8, Dusp7, Dusp9, Dusp2, Dusp16, Dusp6) inhibits Mapk13 {P}
52. (Gna12, Gng12) leads to Rasa2
53. Rasa2 inhibits (Rras {P}, AABR07039356.1 (Hrasl1) {P}, Rras2 {P}, Mras {P}, Nras {P}, KRAS {P})
54. Map3k8 leads to (Map2k1 {P at Ser222, P at Ser218}, Map2k2 {P at Ser226, P at Ser222})
55. Lrrk2 stimulates Map2k4 {P} (PMID 22539006)
56. Map2k4 {P} leads to JNK (Mapk9 {P}, Mapk10 {P}, Mapk8 {P})
57. Map4k3 leads to Map3k1 {P}
58. Map3k1 {P} leads to Map2k4 {P}
59. Map4k4 leads to Map3k1 {P}
60. Map4k1 leads to Map3k11 {P}
61. Map3k11 {P} leads to Map2k7 {P}
62. Map2k7 {P} leads to JNK (Mapk9 {P}, Mapk10 {P}, Mapk8 {P})
63. (Rac2, Rac1, Cdc42, Rac3) leads to Map3k1 {P}
64. (Rac2, Rac1, Cdc42, Rac3) leads to (Pak2, Pak1)
65. Pak1 leads to Map3k2 {P}
66. (Hspa8, HSPA6, HSPA1A, HSPA1B (Hspa1a), Hspa1l, Hspa2) inhibits JNK (Mapk9 {P}, Mapk10 {P}, Mapk8 {P})
67. Tp53 {P} leads to [p53 signaling pathway]
68. (Akt3, Akt2, Akt1) inhibits Map2k4 {P}
69. (Akt3, Akt2, Akt1) inhibits Map3k5 {P}
70. Map3k5 {P} leads to (Map2k3 {P}, Map2k6 {P})
71. (Map2k3 {P}, Map2k6 {P}) leads to Mapk12 {P}
72. Ppm1a inhibits Map2k7 {P}
73. Ppm1a inhibits (Map2k3 {P}, Map2k6 {P})
74. Tnf binds Tnfrsf1a
75. (Il1a, Il1b) binds Il1r2
76. (Il1r1, Il1r2) leads to Casp3
77. (Il1r1, Il1r2) leads to Traf2
78. (Il1r1, Il1r2) leads to Tab1 (dashed line)
79. (Il1r1, Il1r2) leads to Traf6 (dashed line)
80. Casp3 leads to Map3k1 {P}
81. Casp3 leads to (Pak2, Pak1)
82. Casp3 leads to (Stk4, Stk3)
83. Traf2 leads to Map3k1 {P}
84. Traf2 leads to Map4k2
85. Traf2 leads to Map3k5 {P}
86. Tab1 leads to Map3k7 {P}
87. Map3k7 {P} leads to (Ikbkg, Ikbkb {P at Ser181, P at Ser177}, Map3k14, Chuk {P at Thr23})
88. Map3k7 {P} leads to Tmem97 (Nlk) {P}
89. (Ikbkg, Ikbkb {P at Ser181, P at Ser177}, Map3k14, Chuk {P at Thr23}) leads to (Nfkb1, Nfkb2, Rela, Relb) (dashed line)
90. (Nfkb1, Nfkb2, Rela, Relb) leads to Proliferation, inflammation, anti-apoptosis (dashed line)
91. Tmem97 (Nlk) {P} leads to [Wnt signaling pathway] (dashed line)
92. Traf6 -- Tab2
93. Traf6 -- Ecsit
94. Tab2 leads to Map3k7 {P}
95. Faslg binds Fas
96. Fas leads to Daxx
97. Daxx leads to Map3k5 {P}
98. (Ppp5c, PPP5D1) inhibits Map3k5 {P}
99. (Tgfb1, Tgfb2, Tgfb3) binds (Tgfbr1, Tgfbr2)
100. (Tgfbr1, Tgfbr2) leads to Daxx
101. (Mapkapk2 {P}, Cdc25b {P}, MAPKAPK5 {P}, Rps6ka5 {P}, Rps6ka4 {P}, Mapkapk3 {P}) leads to Hspb1 {P}
102. (Mapkapk2 {P}, Cdc25b {P}, MAPKAPK5 {P}, Rps6ka5 {P}, Rps6ka4 {P}, Mapkapk3 {P}) leads to Atf4 {P}
103. LPS binds Cd14
104. Cd14 leads to Tab1 (dashed line)
105. Ppm1b inhibits Map3k7 {P}
106. DNA damage leads to Gadd45a (dashed line)
107. Gadd45a leads to Map3k4 (PMID 17726008)
108. Serum, EGF, reactive oxygen species. or Srk tyrokinase downstream leads to Map2k5 (dashed line)
109. Map2k5 leads to Mapk7 {P}
110. Mapk7 {P} leads to Nr4a1 {P}
111. Nr4a1 {P} -> Proliferation, differentiation (transcription/translation)

Also drawn, without a connecting line: (Crk, Crkl); (Arrb2, ARRB1); Stmn1 {P}; Fgf8; Fgf4; Fgf20; Fgf9; Fgf1; Fgf21; Fgf10; Fgf2; Fgf22; Fgf11; Fgf3; Fgf23; Ngf; Fgf12; Fgf18; FGF13; Fgf5; Fgf17; Ntf3; Fgf14; Fgf6; Fgf16; Ntf4; Lamtor3; Fgf7; Fgf19; Mapk8ip3; Map3k13; Map3k12; Map3k20; Map3k6

Gene products (242): Traf6, Mef2c, Srf, Rps6ka3, Map2k3, Elk4, RAP1A, Crk, Il1a, Pdgfb, Akt3, Ecsit, Map3k13, Rasgrp4, Map3k7, Mapk9, Grb2, Mknk1, Dusp1, Stmn1, Elk1, Egfr, PPP3CB, Ppp3cc, Map4k1, Nfatc1, Arrb2, Mapt, Rasgrp1, RAP1B, Cd14, Ikbkg, Bdnf, Daxx, Mapk10, Tnf, Araf, Stk4, Mapk14, Ikbkb, ARRB1, Lrrk2, Casp3, Flna, Prkaca, Mapkapk2, Tnfrsf1a, Map3k14, Hspb1, Map3k20, Gna12, Tgfb1, Map3k1, Map3k2, Max, Dusp10, Rasgrf2, Map4k4, Pdgfrb, Tab1, Map3k4, Gadd45a, Map2k5, Cdc25b, Il1r1, Rac2, Prkcd, Ppp5c, Map2k1, Rac1, Ptpn7, Il1r2, Tab2, Tgfbr1, Mapk1, Ptprr, Ptpn5, Pla2g4d, Braf, Ntrk1, Atf2, Map2k4, Fos, Prkcg, Myc, Sos2, Tgfb2, Mapk7, Dusp4, Cacng3, Hspa8, Mapk12, Mapk8ip1, Ppm1a, Il1b, Traf2, Mapk13, Taok1, Map2k6, Dusp8, Akt2, Mapkapk5, Rasa2, Dusp7, Ppp3r2, FGFR1, Tgfb3, Ppp3ca, Egf, Ddit3, Map3k6, Map3k8, Ngf, Crkl, Taok2, MAPK3, Mapk8, Nr4a1, Prkca, Atf4, Ntf4, Pdgfa, Ntrk2, Faslg, Ppm1b, Fgfr2, Cdc42, Fgfr3, Lamtor3, Fgfr4, Jun, Sos1, Jund, Rras, Hrasl1, Rps6ka5, Map3k12, Tp53, Rras2, Nfkb1, Gng12, Pla2g4c, Nf1, Rasgrp2, Akt1, Rasgrp3, Rasa1, Rasgrf1, Ntf3, RAPGEF2, Prkacb, Hspa1a, Stk3, Dusp3, Map4k3, Chuk, Tgfbr2, Nfkb2, Map4k2, Rela, Map2k7, Relb, Ppp3r1, Dusp9, Nlk, Dusp2, Dusp16, Fas, Mknk2, Pla2g4a, Nfatc3, Map3k5, Map3k11, Taok3, Dusp6, Map2k2, Mapk11, Rps6ka4, Mapkapk3, Rac3, Mapk8ip2, Mapk8ip3, Flnb, Flnc, Hspa1l, Hspa2, Mras, Nras, Kras, Raf1, Pla2g4f, Pla2g4b, Pla2g4e, Cacng2, Cacng5, Cacng4, Cacna2d3, Cacng8, Cacng7, Cacng6, Cacna1a, Cacna1b, Cacna1c, Cacna1d, Cacna1e, Cacna1f, Cacna1s, Cacna2d1, Cacnb1, Cacnb2, Cacnb3, Cacnb4, Cacng1, Cacna1i, Cacna1h, Cacna1g, Cacna2d2, Cacna2d4, Fgf4, Fgf1, Fgf2, Fgf3, Fgf5, Fgf6, Fgf7, Fgf8, Fgf9, Fgf10, Fgf11, Fgf12, Fgf13, Fgf14, Fgf20, Fgf21, Fgf22, Fgf23, Fgf18, Fgf17, Fgf16, Fgf19, Pak2, Pak1

Small molecules: LPS (CHEBI:16412), IP3 (CHEBI:16595), Ca²⁺ (HMDB0000464), cAMP (HMDB0000058), DAG (CHEBI:18035)

Linked pathways: Wnt signaling pathway; Apoptosis; Cell cycle; p53 signaling pathway; Phosphatidylinositol signaling system
Diagram labels: Fibroblast growth factors; Classical MAP kinase pathway; Scaffold; JNK & p38 MAP kinase pathway; ERK5 pathway
References:
- Harper SJ et al. (2001) Signalling for survival and death in neurones: the role of stress-activated kinases, JNK and p38. Cell Signal. PMID 11369511
- Cho H et al. (2003) Silica induces nuclear factor-kappaB activation through TAK1 and NIK in Rat2 cell line. Toxicol Lett. PMID 12849693
- Zhu X et al. (2002) The role of mitogen-activated protein kinase pathways in Alzheimer's disease. Neurosignals. PMID 12566928
- Dent P et al. (2003) MAPK pathways in radiation responses. Oncogene. PMID 12947395
- Chen Z et al. (2001) MAP kinases. Chem Rev. PMID 11749383
- Yang SH et al. (2003) Transcriptional regulation by the MAP kinase signaling cascades. Gene. PMID 14597384
- Abell AN et al. (2007) MEKK4 stimulation of p38 and JNK activity is negatively regulated by GSK3beta. J Biol Chem. PMID 17726008
- Tanoue T et al. (2002) Docking interactions in the mitogen-activated protein kinase cascades. Pharmacol Ther. PMID 12191611
- Takeda K et al. (2002) Neuronal p38 MAPK signalling: an emerging regulator of cell fate and function in the nervous system. Genes Cells. PMID 12390245
- Chen CY et al. (2012) (G2019S) LRRK2 activates MKK4-JNK pathway and causes degeneration of SN dopaminergic neurons in a transgenic mouse model of PD. Cell Death Differ. PMID 22539006
- Huang EJ et al. (2003) Trk receptors: roles in neuronal signal transduction. Annu Rev Biochem. PMID 12676795